Organism: Taibaiella chishuiensis. Proteins placed by automatic annotation (unreviewed entries).

Sub-pathway: L-tryptophan from chorismate
Step 3 of 5: phosphoribosylanthranilate isomerase (EC 5.3.1.24). Genes: trpF (B0I18_103134, A0A2P8D5S2)
  N-(5-phospho-beta-D-ribosyl)anthranilate = 1-(2-carboxyphenylamino)-1-deoxy-D-ribulose 5-phosphate [RHEA:21540]
Step 4 of 5: indole-3-glycerol-phosphate synthase (EC 4.1.1.48). Genes: B0I18_103133 (A0A2P8D5R3)
  1-(2-carboxyphenylamino)-1-deoxy-D-ribulose 5-phosphate + H(+) = (1S,2R)-1-C-(indol-3-yl)glycerol 3-phosphate + CO2 + H2O [RHEA:23476]
Step 5 of 5: tryptophan synthase (EC 4.2.1.20). Genes: trpB (B0I18_103135, A0A2P8D5S8), trpA (B0I18_103136, A0A2P8D5U5)
  (1S,2R)-1-C-(indol-3-yl)glycerol 3-phosphate + L-serine = D-glyceraldehyde 3-phosphate + L-tryptophan + H2O [RHEA:10532]

Pathway: L-tryptophan biosynthesis (amino-acid biosynthesis) in Taibaiella chishuiensis.
